EMBL GEMs Streptococcus iniae YSFST01 82: Transport
Organism: Streptococcus iniae YSFST01 82
76 reactions and 83 genes.
The model file names no subsystems; reactions are grouped by the subsystem or pathway that their identifiers have in BiGG, VMH, KEGG or MetaCyc, so a group may be only a fragment of its pathway.

1. 2  hydroxymethyl phenol transport inout via proton symport (2HXMPt6)
   H+ [extracellular space] + 2 Hydroxymethyl phenol [extracellular space] <=> H+ [cytosol] + 2 Hydroxymethyl phenol [cytosol]

2. 2 Phosphoglycolate transport inout via proton symport (2PGLYCt6)
   H+ [extracellular space] + 2-Phosphoglycolate [extracellular space] <=> 2-Phosphoglycolate [cytosol] + H+ [cytosol]

3. 3  AMP transport inout via proton symport (3AMPt6)
   3'-AMP [extracellular space] + H+ [extracellular space] <=> H+ [cytosol] + 3'-AMP [cytosol]

4. 3  CMP transport in via proton symport (3CMPt6)
   3'-cmp [extracellular space] + H+ [extracellular space] <=> H+ [cytosol] + 3'-cmp [cytosol]

5. Guanosine 3  phsophate transport inout via proton symport (3GMPt6)
   3'-GMP [extracellular space] + H+ [extracellular space] <=> H+ [cytosol] + 3'-GMP [cytosol]

6. 3  UMP transport in via proton symport (3UMPt6)
   3'-UMP [extracellular space] + H+ [extracellular space] <=> H+ [cytosol] + 3'-UMP [cytosol]

7. L arabinitol transport via passive diffusion (ABTt_1)
   L Arabinitol [extracellular space] <=> L Arabinitol [cytosol]

8. L-arabinose transport via proton symport (ARBt2r)
   L-Arabinose [extracellular space] + H+ [extracellular space] <=> L-Arabinose [cytosol] + H+ [cytosol]
   Genes: SI82_RS03425 [WP_003100142_1]

9. Arbutin transport via PEPPyr PTS (ARBTpts)
   Phosphoenolpyruvate [cytosol] + Arbutin [extracellular space] => Arbutin 6-phosphate [cytosol] + Pyruvate [cytosol]
   Genes: SI82_RS03355 [WP_000146945_1] and ptsP [WP_003100126_1] and SI82_RS05295 [WP_041497826_1]

10. Cadmium transport out via ABC system (CD2abc1), EC 3.6.3.46
   ATP [cytosol] + Cadmium [cytosol] + H2O [cytosol] => ADP [cytosol] + H+ [cytosol] + Phosphate [cytosol] + Cadmium [extracellular space]
   Genes: SI82_RS03090 [WP_003101088_1]

11. Cadminum transport out via antiport (CD2t4)
   Cadmium [cytosol] + H+ [extracellular space] + Potassium [extracellular space] => H+ [cytosol] + Potassium [cytosol] + Cadmium [extracellular space]
   Genes: SI82_RS09960 [WP_003100487_1]

12. Cellobiose transport via PEP:Pyr PTS (CELLBpts)
   Phosphoenolpyruvate [periplasm] + Cellobiose [extracellular space] => Pyruvate [periplasm] + 6pgg c [cytosol]
   Genes: SI82_RS06670 [WP_003101306_1]

13. Cellobiose transport via PEP:Pyr PTS (CELLBpts_1)
   Phosphoenolpyruvate [cytosol] + Cellobiose [extracellular space] => Pyruvate [periplasm] + 6pgg c [cytosol]
   Genes: SI82_RS06670 [WP_003101306_1]

14. Choline transport via ABC system (CHLabc)
   ATP [cytosol] + H2O [cytosol] + Choline [extracellular space] => ADP [cytosol] + Choline [cytosol] + H+ [cytosol] + Phosphate [cytosol]
   Genes: SI82_RS05180 [WP_003099699_1] and SI82_RS05185 [WP_037583443_1]

15. L-carnitine transport via ABC system (CRNabc)
   ATP [cytosol] + H2O [cytosol] + L-Carnitine [extracellular space] => ADP [cytosol] + L-Carnitine [cytosol] + H+ [cytosol] + Phosphate [cytosol]
   Genes: SI82_RS05180 [WP_003099699_1] and SI82_RS05185 [WP_037583443_1]

16. Copper export via ATPase (Cut1), EC 3.6.3.4
   ATP [cytosol] + Cu2+ [cytosol] + H2O [cytosol] => ADP [cytosol] + H+ [cytosol] + Phosphate [cytosol] + Cu2+ [extracellular space]
   Genes: SI82_RS08120 [WP_041497832_1]

17. D-alanine transport via proton symport (DALAt2r)
   D-Alanine [extracellular space] + H+ [extracellular space] <=> D-Alanine [cytosol] + H+ [cytosol]
   Genes: SI82_RS07955 [WP_003101811_1]

18. Dextrin transport in via proton symport (DEXTRINt2)
   H+ [extracellular space] + Dextrin [extracellular space] => H+ [cytosol] + Dextrin [cytosol]

19. Dipeptide transport via ABC system  cgly (DIPEPabc15)
   ATP [cytosol] + H2O [cytosol] + Cys-Gly [extracellular space] => ADP [cytosol] + Cys-Gly [cytosol] + H+ [cytosol] + Phosphate [cytosol]
   Genes: SI82_RS08940 [WP_003102192_1] and SI82_RS08945 [WP_003102195_1] and SI82_RS08950 [WP_003102198_1] and SI82_RS08955 [WP_003102201_1]

20. D-serine transport via proton symport (DSERt2)
   H+ [extracellular space] + D-Serine [extracellular space] <=> H+ [cytosol] + D-Serine [cytosol]
   Genes: SI82_RS07955 [WP_003101811_1]

21. Iron (II) transport via ABC system (FE2abc)
   ATP [cytosol] + H2O [cytosol] + Fe2+ [extracellular space] => ADP [cytosol] + Fe2+ [cytosol] + H+ [cytosol] + Phosphate [cytosol]
   Genes: obgE [WP_003099128_1] or feoB [WP_041497835_1] or (SI82_RS09800 [WP_003100421_1] and era [WP_003101428_1]) or (SI82_RS09800 [WP_003100421_1] and feoB [WP_041497835_1])

22. Formate transport in via proton symport (FORt2)
   Formate [extracellular space] + H+ [extracellular space] => Formate [cytosol] + H+ [cytosol]
   Genes: SI82_RS03120 [WP_003101099_1]

23. D-fructose transport via PEP:Pyr PTS (FRUpts)
   Phosphoenolpyruvate [cytosol] + D-Fructose [extracellular space] => D-Fructose 1-phosphate [cytosol] + Pyruvate [cytosol]
   Genes: SI82_RS05590 [WP_003099880_1] or (SI82_RS03355 [WP_000146945_1] and SI82_RS05590 [WP_003099880_1] and ptsP [WP_003100126_1])

24. Galactitol transport via PEP:Pyr PTS (GALTpts)
   Phosphoenolpyruvate [cytosol] + Galactitol [extracellular space] => Galactitol 1-phosphate [cytosol] + Pyruvate [cytosol]
   Genes: SI82_RS01160 [WP_003098928_1] and SI82_RS01165 [WP_003098930_1] and SI82_RS01170 [WP_003098933_1]

25. D-glucose transport via PEP:Pyr PTS (GLCpts)
   Phosphoenolpyruvate [cytosol] + D-Glucose [extracellular space] => D-Glucose 6-phosphate [cytosol] + Pyruvate [cytosol]
   Genes: SI82_RS03355 [WP_000146945_1] and ptsP [WP_003100126_1] and SI82_RS01625 [WP_003100605_1]

26. L-glutamine transport via ABC system (GLNabc), EC 3.6.3.21
   ATP [cytosol] + H2O [cytosol] + L-Glutamine [extracellular space] => ADP [cytosol] + L-Glutamine [cytosol] + H+ [cytosol] + Phosphate [cytosol]
   Genes: SI82_RS06750 [WP_003101338_1] and SI82_RS06755 [WP_003101339_1] and SI82_RS06760 [WP_003101340_1] and SI82_RS06765 [WP_003101341_1]

27. L-glutamate transport via ABC system (GLUabc), EC 3.6.3.21
   ATP [cytosol] + H2O [cytosol] + L-Glutamate [extracellular space] => ADP [cytosol] + L-Glutamate [cytosol] + H+ [cytosol] + Phosphate [cytosol]
   Genes: SI82_RS02285 [WP_003100845_1] and SI82_RS03020 [WP_003101061_1]

28. Glycine betaine transport via ABC system (GLYBabc)
   ATP [cytosol] + H2O [cytosol] + Glycine betaine [extracellular space] => ADP [cytosol] + Glycine betaine [cytosol] + H+ [cytosol] + Phosphate [cytosol]
   Genes: (SI82_RS05180 [WP_003099699_1] and SI82_RS05185 [WP_037583443_1]) or (SI82_RS09475 [WP_003100292_1] and SI82_RS09470 [WP_031239062_1])

29. Glycine betaine transport via proton symport, reversible (GLYBt2r)
   Glycine betaine [extracellular space] + H+ [extracellular space] <=> Glycine betaine [cytosol] + H+ [cytosol]

30. Glycerol-3-phosphate : phosphate antiporter (GLYC3Pt6)
   Phosphate [cytosol] + Glycerol 3-phosphate [extracellular space] => Glycerol 3-phosphate [cytosol] + Phosphate [extracellular space]
   Genes: SI82_RS07005 [WP_003101438_1]

31. Glycerol transport via uniport (facilitated diffusion) (GLYCt1)
   Glycerol [extracellular space] => Glycerol [cytosol]
   Genes: SI82_RS06775 [WP_003101347_1]

32. Hexadecanoate transport via proton symport (HDCAt2pp)
   H+ [periplasm] + Hexadecanoate (n-C16:0) [periplasm] => H+ [cytosol] + Hexadecanoate (n-C16:0) [cytosol]

33. L histidine reversible transport via proton symport (HISt2r)
   H+ [extracellular space] + L-Histidine [extracellular space] <=> H+ [cytosol] + L-Histidine [cytosol]

34. Ydroxyphenylacetate transport in via proton symporter (HPACt2r)
   H+ [extracellular space] + 4-Hydroxyphenylacetate [extracellular space] <=> H+ [cytosol] + 4-Hydroxyphenylacetate [cytosol]

35. Hydroquinone transport inout via proton symport (HQNt6)
   H+ [extracellular space] + Hydroquinone [extracellular space] <=> H+ [cytosol] + Hydroquinone [cytosol]

36. L isoleucine reversible transport via proton symport (ILEt2r)
   H+ [extracellular space] + L-Isoleucine [extracellular space] <=> H+ [cytosol] + L-Isoleucine [cytosol]
   Genes: brnQ [WP_003101684_1] or brnQ [WP_037583405_1]

37. Lactose transport via ABC system (import) (LCTSabc)
   ATP [cytosol] + H2O [cytosol] + Lactose [extracellular space] => ADP [cytosol] + H+ [cytosol] + Lactose [cytosol] + Phosphate [cytosol]
   Genes: SI82_RS02570 [WP_003100913_1] and SI82_RS02575 [WP_003100915_1] and SI82_RS02580 [WP_003100917_1]

38. L leucine reversible transport via proton symport (LEUt2r)
   H+ [extracellular space] + L-Leucine [extracellular space] <=> H+ [cytosol] + L-Leucine [cytosol]
   Genes: brnQ [WP_003101684_1] or brnQ [WP_037583405_1]

39. Namalate symporter (MALt4)
   L-Malate [extracellular space] + Sodium [extracellular space] => L-Malate [cytosol] + Sodium [cytosol]
   Genes: SI82_RS05320 [WP_003099752_1]

40. Maltose transport via ABC system (MALTabc), EC 3.6.3.19
   ATP [cytosol] + H2O [cytosol] + Maltose [extracellular space] => ADP [cytosol] + H+ [cytosol] + Maltose [cytosol] + Phosphate [cytosol]
   Genes: (SI82_RS03770 [WP_003099164_1] and SI82_RS03775 [WP_003099165_1] and SI82_RS03755 [WP_017794599_1]) or (SI82_RS03795 [WP_003099170_1] and SI82_RS03805 [WP_003099172_1] and SI82_RS03800 [WP_016355889_1])

41. Maltohexaose transport via ABC system (MALTHXabc)
   ATP [cytosol] + H2O [cytosol] + Maltohexaose [extracellular space] => ADP [cytosol] + H+ [cytosol] + Maltohexaose [cytosol] + Phosphate [cytosol]

42. L-methionine transport via ABC system (METabc)
   ATP [cytosol] + H2O [cytosol] + L-Methionine [extracellular space] => ADP [cytosol] + H+ [cytosol] + L-Methionine [cytosol] + Phosphate [cytosol]
   Genes: SI82_RS07670 [WP_003101685_1] and SI82_RS07675 [WP_003101686_1] and SI82_RS07685 [WP_017794769_1]

43. Magnesium transport via ABC system (MG2abc), EC 3.6.3.2
   ATP [cytosol] + H2O [cytosol] + Magnesium [extracellular space] => ADP [cytosol] + H+ [cytosol] + Magnesium [cytosol] + Phosphate [cytosol]
   Genes: SI82_RS08615 [WP_003102065_1]

44. Magnesium transport in/out via permease (no H+) (MGt5)
   Magnesium [extracellular space] => Magnesium [cytosol]
   Genes: SI82_RS03675 [WP_003099120_1]

45. Manganese transport via ABC system (MNabc), EC 3.6.3.35
   ATP [cytosol] + H2O [cytosol] + Mn2+ [extracellular space] => ADP [cytosol] + H+ [cytosol] + Mn2+ [cytosol] + Phosphate [cytosol]
   Genes: SI82_RS06235 [WP_003101138_1] or (SI82_RS07075 [WP_003101472_1] and SI82_RS07080 [WP_003101473_1] and SI82_RS07085 [WP_003101474_1])

46. Mannitol transport via PEP:Pyr PTS (MNLpts)
   Phosphoenolpyruvate [cytosol] + D-Mannitol [extracellular space] => D-Mannitol 1-phosphate [cytosol] + Pyruvate [cytosol]
   Genes: SI82_RS03355 [WP_000146945_1] and SI82_RS04470 [WP_003099416_1] and ptsP [WP_003100126_1]

47. Manganese transport in via proton symport (MNt2)
   H+ [extracellular space] + Mn2+ [extracellular space] => H+ [cytosol] + Mn2+ [cytosol]
   Genes: SI82_RS01145 [WP_003098924_1]

48. Nitrate transport in via nitrite antiport (NO3t7)
   Nitrite [cytosol] + Nitrate [extracellular space] => Nitrate [cytosol] + Nitrite [extracellular space]

49. O-antigen unit (O5) translocase (OAO5t3pp)
   H+ [periplasm] + Undecaprenyl diphosphate galactose-rhamnose-mannose-abequose-acetyl [cytosol] => H+ [cytosol] + Undecaprenyl diphosphate galactose-rhamnose-mannose-abequose-acetyl [periplasm]

50. O-antigen unit (O5) translocase (OAO5t3ex)
   Undecaprenyl diphosphate galactose-rhamnose-mannose-abequose-acetyl [periplasm] => Undecaprenyl diphosphate galactose-rhamnose-mannose-abequose-acetyl [extracellular space]

51. Octadecanoate transport via proton symport (OCDCAt2pp)
   H+ [periplasm] + Octadecanoate (n-C18:0) [periplasm] => H+ [cytosol] + Octadecanoate (n-C18:0) [cytosol]

52. Octadecenoate transport via proton symport (OCDCEAt2pp)
   H+ [periplasm] + Octadecenoate (n-C18:1) [periplasm] => H+ [cytosol] + Octadecenoate (n-C18:1) [cytosol]

53. Pdima translocase (PDIMAT)
   Phthiocerol dimycocerosate A (Mtb) [cytosol] => Phthiocerol dimycocerosate A (Mtb) [extracellular space]

54. Phosphate transport via ABC system (PIabc), EC 3.6.3.27
   ATP [cytosol] + H2O [cytosol] + Phosphate [extracellular space] => ADP [cytosol] + H+ [cytosol] + 2 Phosphate [cytosol]
   Genes: pstB [WP_003101281_1] or (SI82_RS04630 [WP_003099494_1] and pstA [WP_003099497_1] and pstB [WP_003099499_1] and pstB [WP_003099501_1] and pstC [WP_016355993_1])

55. L-proline transport via ABC system (PROabc)
   ATP [cytosol] + H2O [cytosol] + L-Proline [extracellular space] => ADP [cytosol] + H+ [cytosol] + Phosphate [cytosol] + L-Proline [cytosol]
   Genes: (SI82_RS05180 [WP_003099699_1] and SI82_RS05185 [WP_037583443_1]) or (SI82_RS09475 [WP_003100292_1] and SI82_RS09470 [WP_031239062_1])

56. Riboflavin transport in via proton symport (RIBFLVt2)
   H+ [extracellular space] + Riboflavin [extracellular space] => H+ [cytosol] + Riboflavin [cytosol]
   Genes: SI82_RS07445 [WP_003101601_1]

57. Salicin transport via PEP:Pyr PTS (SALCpts)
   Phosphoenolpyruvate [cytosol] + Salicin [extracellular space] => Pyruvate [cytosol] + Salicin 6-phosphate [cytosol]
   Genes: SI82_RS03355 [WP_000146945_1] and ptsP [WP_003100126_1] and SI82_RS05295 [WP_041497826_1]

58. L serine reversible transport via proton symport (SERt2r)
   H+ [extracellular space] + L-Serine [extracellular space] <=> H+ [cytosol] + L-Serine [cytosol]
   Genes: SI82_RS07955 [WP_003101811_1]

59. Spermidine transport via ABC system (SPMDabc), EC 3.6.3.31
   ATP [cytosol] + H2O [cytosol] + Spermidine [extracellular space] => ADP [cytosol] + H+ [cytosol] + Phosphate [cytosol] + Spermidine [cytosol]
   Genes: SI82_RS05335 [WP_003099766_1] and SI82_RS05340 [WP_003099768_1] and SI82_RS05345 [WP_003099770_1] and SI82_RS05350 [WP_003099772_1]

60. Sulfur diffusion (St)
   Sulfur [extracellular space] <=> Sulfur [cytosol]
   Genes: none (spontaneous)

61. Sucrose transport via PEP:Pyr PTS (SUCpts)
   Phosphoenolpyruvate [cytosol] + Sucrose [extracellular space] => Pyruvate [cytosol] + Sucrose 6-phosphate [cytosol]
   Genes: SI82_RS03355 [WP_000146945_1] and ptsP [WP_003100126_1] and SI82_RS08565 [WP_003102045_1]

62. L tryptophan reversible transport via proton symport (TRPt2r)
   H+ [extracellular space] + L-Tryptophan [extracellular space] <=> H+ [cytosol] + L-Tryptophan [cytosol]

63. Tetradecanoate transport via proton symport (TTDCAt2pp)
   H+ [periplasm] + Tetradecanoate (n-C14:0) [periplasm] => H+ [cytosol] + Tetradecanoate (n-C14:0) [cytosol]

64. L tyrosine reversible transport via proton symport (TYRt2r)
   H+ [extracellular space] + L-Tyrosine [extracellular space] <=> H+ [cytosol] + L-Tyrosine [cytosol]

65. Uracil transport in via proton symport (URAt2)
   H+ [extracellular space] + Uracil [extracellular space] => H+ [cytosol] + Uracil [cytosol]
   Genes: SI82_RS05665 [WP_003099896_1]

66. Urate permease (URATEt_1)
   H+ [extracellular space] + Urate [extracellular space] <=> H+ [cytosol] + Urate [cytosol]
   Genes: SI82_RS05165 [WP_003099691_1]

67. L valine reversible transport via proton symport (VALt2r)
   H+ [extracellular space] + L-Valine [extracellular space] <=> H+ [cytosol] + L-Valine [cytosol]
   Genes: brnQ [WP_003101684_1] or brnQ [WP_037583405_1]

68. Xanthine transport in via proton symport (XANt2)
   H+ [extracellular space] + Xanthine [extracellular space] => H+ [cytosol] + Xanthine [cytosol]
   Genes: SI82_RS05165 [WP_003099691_1]

69. Calcium efflux  via ABC system (CA2abc1), EC 3.6.3, 3.6.3.8
   ATP [cytosol] + Calcium [cytosol] + H2O [cytosol] => ADP [cytosol] + H+ [cytosol] + Phosphate [cytosol] + Calcium [extracellular space]
   Genes: SI82_RS06325 [WP_003101173_1]

70. Citrate transport in via Ca complex (CITt14)
   Calcium [extracellular space] + Citrate [extracellular space] + H+ [extracellular space] => Calcium [cytosol] + Citrate [cytosol] + H+ [cytosol]
   Genes: SI82_RS02045 [WP_003100773_1]

71. Cobalt transport via ABC system (COabc)
   ATP [cytosol] + H2O [cytosol] + Co2+ [extracellular space] => ADP [cytosol] + Co2+ [cytosol] + H+ [cytosol] + Phosphate [cytosol]
   Genes: (SI82_RS02115 [WP_003100803_1] and SI82_RS02120 [WP_003100804_1]) or (SI82_RS10040 [WP_003100515_1] and SI82_RS10045 [WP_003100516_1] and SI82_RS10050 [WP_031239148_1])

72. Cobalt (Co+2) transport via diffusion (extracellular to cytoplasm) (COBALTt5)
   Co2+ [cytosol] <=> Co2+ [extracellular space]

73. D-ribose transport via ABC system (RIBabc), EC 3.6.3.17
   ATP [cytosol] + H2O [cytosol] + D-Ribose [extracellular space] => ADP [cytosol] + H+ [cytosol] + Phosphate [cytosol] + D-Ribose [cytosol]
   Genes: rbsD [WP_003100993_1] and SI82_RS02870 [WP_003100996_1] and SI82_RS02875 [WP_003100998_1] and SI82_RS02880 [WP_016355855_1]

74. D ribose transport out via ABC system (RIBabc1)
   ATP [cytosol] + H2O [cytosol] + D-Ribose [cytosol] => ADP [cytosol] + H+ [cytosol] + Phosphate [cytosol] + D-Ribose [extracellular space]
   Genes: rbsD [WP_003100993_1] and SI82_RS02870 [WP_003100996_1] and SI82_RS02875 [WP_003100998_1] and SI82_RS02880 [WP_016355855_1]

75. Zinc transport out via antiport (ZN2t4)
   Zinc [cytosol] + H+ [extracellular space] + Potassium [extracellular space] => H+ [cytosol] + Potassium [cytosol] + Zinc [extracellular space]
   Genes: SI82_RS09960 [WP_003100487_1]

76. Zinc transport via ABC system (ZNabc), EC 3.6.3.5
   ATP [cytosol] + H2O [cytosol] + Zinc [extracellular space] => ADP [cytosol] + H+ [cytosol] + Phosphate [cytosol] + Zinc [cytosol]
   Genes: SI82_RS06235 [WP_003101138_1] or (SI82_RS00805 [WP_003098790_1] and SI82_RS01220 [WP_003098950_1] and SI82_RS00800 [WP_037583608_1]) or (SI82_RS07075 [WP_003101472_1] and SI82_RS07080 [WP_003101473_1] and SI82_RS07085 [WP_003101474_1])